Organism: Hypholoma sublateritium FD-334 SS-4. Proteins placed by automatic annotation (unreviewed entries).

Sub-pathway: (R)-mevalonate from acetyl-CoA
Step 3 of 3: hydroxymethylglutaryl-CoA reductase (NADPH) (EC 1.1.1.34). Genes: HYPSUDRAFT_69665 (A0A0D2NPR3)
  (R)-mevalonate + 2 NADP(+) + CoA = (3S)-3-hydroxy-3-methylglutaryl-CoA + 2 NADPH + 2 H(+) [RHEA:15989]

Pathway: (R)-mevalonate biosynthesis (metabolic intermediate biosynthesis) in Hypholoma sublateritium FD-334 SS-4.
